MapMan bin: RNA biosynthesis > DNA-dependent RNA polymerase (Pol) complexes > Pol V catalytic components > subunit 2
Species: Ananas comosus
Database: MapMan bin assignment (PLAZA 5.0)
Identifier: 15.1.5.2
Parent bin: RNA biosynthesis > DNA-dependent RNA polymerase (Pol) complexes > Pol V catalytic components

Genes assigned to this bin (1):
- Aco009438
